EMBL GEMs Pseudomonas benzenivorans DSM 8628: Valine, leucine and isoleucine degradation
Organism: Pseudomonas benzenivorans DSM 8628
6 reactions and 7 genes.
The model file names no subsystems; reactions are grouped by the subsystem or pathway that their identifiers have in BiGG, VMH, KEGG or MetaCyc, so a group may be only a fragment of its pathway.

1. 3-hydroxyacyl-CoA dehydratase (3-hydroxyisobutyryl-CoA) (mitochondria), EC 4.2.1.17
   H2O + 2-Methylprop-2-enoyl-CoA -> (S)-3-Hydroxyisobutyryl-CoA  (cytosol)

2. 2 Methylprop 2 enoyl CoA  2 Methylbut 2 enoyl CoA, EC 4.2.1.17
   H2O + Trans-2-Methylbut-2-enoyl-CoA <-> (S)-3-Hydroxy-2-methylbutyryl-CoA  (cytosol)
   Genes: WP_090447884.1

3. 3 hydroxyacyl CoA dehydrogenase  2 Methylacetoacetyl CoA, EC 1.1.1.35
   NAD+ + (S)-3-Hydroxy-2-methylbutyryl-CoA <-> H+ + NADH + 2-Methyl-3-acetoacetyl-CoA  (cytosol)

4. 2-Methylacetyl-CoA thiolase, EC 2.3.1.9
   CoA + 2-Methyl-3-acetoacetyl-CoA -> Acetyl-CoA + Propanoyl-CoA  (cytosol)
   Genes: WP_090444604.1 or WP_090448097.1

5. 2-oxoisovalerate dehydrogenase (acylating; 3-methyl-2-oxobutanoate), EC 1.2.1.25
   3-Methyl-2-oxobutanoate + CoA + NAD+ -> CO2 + NADH + Isobutyryl-CoA  (cytosol)
   Genes: WP_090448481.1 and WP_090448482.1 and WP_090448483.1 and WP_090448523.1

6. 2-oxoisovalerate dehydrogenase (acylating; 3-methyl-2-oxopentanoate), EC 1.2.1.25
   (S)-3-Methyl-2-oxopentanoate + CoA + NAD+ -> CO2 + NADH + 2-Methylbutanoyl-CoA  (cytosol)
   Genes: WP_090448481.1 and WP_090448482.1 and WP_090448483.1 and WP_090448523.1

Genes: WP_090447884.1, WP_090444604.1, WP_090448097.1, WP_090448481.1, WP_090448482.1, WP_090448483.1, WP_090448523.1